L-tryptophan degradation via kynurenine pathway in Spathaspora passalidarum NRRL Y-27907

Class: Amino-acid degradation. Proteins placed by automatic annotation (unreviewed entries).

Sub-pathway: L-kynurenine from L-tryptophan
Step 2 of 2: arylformamidase (EC 3.5.1.9). Genes: BNA7 (SPAPADRAFT_139632, G3AP60)
  N-formyl-L-kynurenine + H2O = L-kynurenine + formate + H(+) [RHEA:13009]
